Regulon: LOC101489720 targets
Species: Cicer arietinum
Database: PlantRegMap
Method: promoter motif matches that lie in conserved elements or pass the FunTFBS conservation filter

Targets with a functional binding site (FunTFBS) (28):
LOC101490403, LOC101491001, LOC101491153, LOC101491386, LOC101491487, LOC101492332, LOC101492711, LOC101493442, LOC101493484, LOC101494177, LOC101495675, LOC101496372, LOC101497125, LOC101497372, LOC101497958, LOC101498018, LOC101498694, LOC101502929, LOC101503745, LOC101504701, LOC101506265, LOC101506923, LOC101507008, LOC101508897, LOC101511432,
LOC101512904, LOC101515152, LOC105852568

Targets with a motif in a conserved element (98):
CDPK1, CiarC_r002, LOC101488341, LOC101488552, LOC101488600, LOC101489396, LOC101489402, LOC101489936, LOC101489970, LOC101490025, LOC101490067, LOC101490080, LOC101490362, LOC101490478, LOC101490817, LOC101490889, LOC101491399, LOC101491474, LOC101491851, LOC101491859, LOC101491886, LOC101492061, LOC101492182, LOC101493037, LOC101493056,
LOC101493626, LOC101493724, LOC101493807, LOC101493908, LOC101494045, LOC101494180, LOC101494372, LOC101494594, LOC101494788, LOC101495076, LOC101495163, LOC101495325, LOC101495375, LOC101495590, LOC101495599, LOC101496443, LOC101496613, LOC101496693, LOC101496912, LOC101497242, LOC101499027, LOC101499384, LOC101499932, LOC101500344, LOC101500792,
LOC101501064, LOC101501113, LOC101501938, LOC101501970, LOC101502781, LOC101503055, LOC101503081, LOC101503111, LOC101503774, LOC101503819, LOC101503936, LOC101505234, LOC101505812, LOC101506233, LOC101506382, LOC101506590, LOC101506941, LOC101507082, LOC101507664, LOC101507903, LOC101508139, LOC101508618, LOC101508766, LOC101508825, LOC101509337,
LOC101509494, LOC101509739, LOC101509741, LOC101509743, LOC101509894, LOC101510051, LOC101510211, LOC101510339, LOC101511644, LOC101511999, LOC101512115, LOC101512214, LOC101512508, LOC101512538, LOC101512978, LOC101513199, LOC101513526, LOC101514778, LOC101515199, LOC101515438, LOC105851068, LOC105851079, LOC105851291
